A KEGG organism pathway
Organism: Bacillus xiamenensis (Prokaryotes > Bacteria > Bacilli > Bacillus)
Derived from the reference map by orthology, which does not show that the pathway is active here.

[Genes]
BK049_07400: preprotein translocase subunit SecY [K03076]
BK049_07580: preprotein translocase subunit SecE [K03073]
BK049_11580: preprotein translocase subunit SecG [K03075]
BK049_14955: protein translocase subunit SecDF [K12257]
BK049_14930: preprotein translocase subunit YajC [K03210]
BK049_08310: OxaA precursor [K03217]
BK049_16280: OxaA precursor [K03217]
BK049_10960: preprotein translocase subunit SecA [K03070; EC 7.4.2.8]
BK049_00595: signal recognition particle protein [K03106; EC 3.6.5.4]
ffs (BK049_08095): signal recognition particle sRNA large type [K01983]
BK049_00605: signal recognition particle-docking protein FtsY [K03110]
BK049_05300: Sec-independent protein translocase TatA [K03116]
BK049_05295: twin arginine-targeting protein translocase TatC [K03118]
BK049_01370: signal peptidase I [K03100; EC 3.4.21.89]
BK049_02970: signal peptidase I [K03100; EC 3.4.21.89]
BK049_03730: signal peptidase I [K03100; EC 3.4.21.89]
BK049_00855: signal peptidase II [K03101; EC 3.4.23.36]
BK049_15955: signal peptidase I [K13280; EC 3.4.21.89]

The pathway described above: Protein export - Bacillus xiamenensis
KEGG pathway bxi03060
Class: Genetic Information Processing > Folding, sorting and degradation
